Pathway: Valine, leucine and isoleucine biosynthesis - Microbacterium resistens
KEGG pathway mrn00290
Organism: Microbacterium resistens (Prokaryotes > Bacteria > Actinomycetota > Microbacterium)
The steps and any description are KEGG's general ones. This genome's genes are matched to them by orthology.
Class: Metabolism > Amino acid metabolism

Valine/isoleucine biosynthesis, pyruvate => valine / 2-oxobutanoate => isoleucine (module M00019, complete in this genome)
1. Pyruvate => (S)-2-Acetolactate. (S)-2-Acetolactate + CO2 <=> 2 Pyruvate (R00226, EC 2.2.1.6). Catalysed by acetolactate synthase I/II/III large subunit: K8F61_06595, K8F61_15155; acetolactate synthase I/III small subunit: ilvN (K8F61_06590).
2. (S)-2-Acetolactate <=> 3-Hydroxy-3-methyl-2-oxobutanoic acid (R05071, EC 1.1.1.86). Catalysed by ketol-acid reductoisomerase: ilvC (K8F61_06585).
3. 3-Hydroxy-3-methyl-2-oxobutanoic acid <=> (R)-2,3-Dihydroxy-3-methylbutanoate. (R)-2,3-Dihydroxy-3-methylbutanoate + NADP+ <=> 3-Hydroxy-3-methyl-2-oxobutanoic acid + NADPH + H+ (R04440, EC 1.1.1.86). Catalysed by ketol-acid reductoisomerase: ilvC.
- Alternative to steps 2-3: (S)-2-Acetolactate => (R)-2,3-Dihydroxy-3-methylbutanoate. (R)-2,3-Dihydroxy-3-methylbutanoate + NADP+ <=> (S)-2-Acetolactate + NADPH + H+ (R04439, EC 1.1.1.86). Catalysed by ketol-acid reductoisomerase: ilvC.
4. (R)-2,3-Dihydroxy-3-methylbutanoate => 3-Methyl-2-oxobutanoic acid. (R)-2,3-Dihydroxy-3-methylbutanoate <=> 3-Methyl-2-oxobutanoic acid + H2O (R04441, EC 4.2.1.9). Catalysed by dihydroxy-acid dehydratase: ilvD (K8F61_06600).
5. 3-Methyl-2-oxobutanoic acid => L-Valine. L-Valine + 2-Oxoglutarate <=> 3-Methyl-2-oxobutanoic acid + L-Glutamate (R01214, EC 2.6.1.42). Catalysed by branched-chain amino acid aminotransferase: K8F61_06515.
6. New starting compound: 2-Oxobutanoate => (S)-2-Aceto-2-hydroxybutanoate. Pyruvate + 2-Oxobutanoate <=> (S)-2-Aceto-2-hydroxybutanoate + CO2 (R08648, EC 2.2.1.6). Catalysed by acetolactate synthase I/II/III large subunit: K8F61_06595, K8F61_15155; acetolactate synthase I/III small subunit: ilvN.
7. (S)-2-Aceto-2-hydroxybutanoate <=> (R)-3-Hydroxy-3-methyl-2-oxopentanoate (R05069, EC 1.1.1.86). Catalysed by ketol-acid reductoisomerase: ilvC.
8. (R)-3-Hydroxy-3-methyl-2-oxopentanoate <=> (R)-2,3-Dihydroxy-3-methylpentanoate. (R)-2,3-Dihydroxy-3-methylpentanoate + NADP+ <=> (R)-3-Hydroxy-3-methyl-2-oxopentanoate + NADPH + H+ (R05068, EC 1.1.1.86). Catalysed by ketol-acid reductoisomerase: ilvC.
9. (R)-2,3-Dihydroxy-3-methylpentanoate => (S)-3-Methyl-2-oxopentanoic acid. (R)-2,3-Dihydroxy-3-methylpentanoate <=> (S)-3-Methyl-2-oxopentanoic acid + H2O (R05070, EC 4.2.1.9). Catalysed by dihydroxy-acid dehydratase: ilvD.
10. (S)-3-Methyl-2-oxopentanoic acid => L-Isoleucine. L-Isoleucine + 2-Oxoglutarate <=> (S)-3-Methyl-2-oxopentanoic acid + L-Glutamate (R02199, EC 2.6.1.42). Catalysed by branched-chain amino acid aminotransferase: K8F61_06515.

Leucine biosynthesis, 2-oxoisovalerate => 2-oxoisocaproate (module M00432, complete in this genome)
1. 3-Methyl-2-oxobutanoic acid + Acetyl-CoA => alpha-Isopropylmalate. alpha-Isopropylmalate + CoA <=> Acetyl-CoA + 3-Methyl-2-oxobutanoic acid + H2O (R01213, EC 2.3.3.13). Catalysed by 2-isopropylmalate synthase: leuA (K8F61_03495), K8F61_18680.
2. alpha-Isopropylmalate <=> (2R,3S)-3-Isopropylmalate. alpha-Isopropylmalate <=> 2-Isopropylmaleate + H2O (R03968, EC 4.2.1.33). Catalysed by 3-isopropylmalate/(R)-2-methylmalate dehydratase large subunit: leuC (K8F61_06100); 3-isopropylmalate/(R)-2-methylmalate dehydratase small subunit: leuD (K8F61_06095). Then: (2R,3S)-3-Isopropylmalate <=> 2-Isopropylmaleate + H2O (R04001, EC 4.2.1.33). Catalysed by 3-isopropylmalate/(R)-2-methylmalate dehydratase large subunit: leuC; 3-isopropylmalate/(R)-2-methylmalate dehydratase small subunit: leuD.
3. (2R,3S)-3-Isopropylmalate => 4-Methyl-2-oxopentanoate. (2R,3S)-3-Isopropylmalate + NAD+ <=> (2S)-2-Isopropyl-3-oxosuccinate + NADH + H+ (R04426, EC 1.1.1.85). Catalysed by 3-isopropylmalate dehydrogenase: K8F61_06520. Then: 4-Methyl-2-oxopentanoate + CO2 <=> (2S)-2-Isopropyl-3-oxosuccinate (R01652). Non-enzymatic.

Isoleucine biosynthesis, pyruvate => 2-oxobutanoate (module M00535, partly present)
1. Pyruvate => (R)-2-Methylmalate. Reaction R07399. No gene is listed for this step.
2. (R)-2-Methylmalate => 2-Methylmaleate. (R)-2-Methylmalate <=> 2-Methylmaleate + H2O (R03896, EC 4.2.1.35). Catalysed by 3-isopropylmalate/(R)-2-methylmalate dehydratase large subunit: leuC; 3-isopropylmalate/(R)-2-methylmalate dehydratase small subunit: leuD.
3. 2-Methylmaleate => D-erythro-3-Methylmalate. 2-Methylmaleate + H2O <=> D-erythro-3-Methylmalate (R03898, EC 4.2.1.35). Catalysed by 3-isopropylmalate/(R)-2-methylmalate dehydratase large subunit: leuC; 3-isopropylmalate/(R)-2-methylmalate dehydratase small subunit: leuD.
4. D-erythro-3-Methylmalate => 2-Oxobutanoate. 2-Oxobutanoate + CO2 + NADH + H+ <=> D-erythro-3-Methylmalate + NAD+ (R00994, EC 1.1.1.85). Catalysed by 3-isopropylmalate dehydrogenase: K8F61_06520.

Further reactions
- L-Threonine => 2-Oxobutanoate. L-Threonine <=> 2-Oxobutanoate + Ammonia (R00996, EC 4.3.1.19). Catalysed by threonine dehydratase: ilvA (K8F61_00950).
- 3-Methyl-2-oxobutanoic acid <=> L-Valine. L-Valine + Pyruvate <=> 3-Methyl-2-oxobutanoic acid + L-Alanine (R01215, EC 2.6.1.66). Catalysed by alanine-synthesizing transaminase: K8F61_07760.
- 3-Methyl-2-oxobutanoic acid => L-Valine. L-Valine + H2O + NAD+ <=> 3-Methyl-2-oxobutanoic acid + Ammonia + NADH + H+ (R01434, EC 1.4.1.9). Catalysed by leucine dehydrogenase: K8F61_01955.
- (S)-3-Methyl-2-oxopentanoic acid => L-Isoleucine. L-Isoleucine + NAD+ + H2O <=> (S)-3-Methyl-2-oxopentanoic acid + Ammonia + NADH + H+ (R02196, EC 1.4.1.9). Catalysed by leucine dehydrogenase: K8F61_01955.
- L-Leucine <=> 4-Methyl-2-oxopentanoate. L-Leucine + H2O + NAD+ <=> 4-Methyl-2-oxopentanoate + Ammonia + NADH + H+ (R01088, EC 1.4.1.9). Catalysed by leucine dehydrogenase: K8F61_01955.
- L-Leucine <=> 4-Methyl-2-oxopentanoate. L-Leucine + 2-Oxoglutarate <=> 4-Methyl-2-oxopentanoate + L-Glutamate (R01090, EC 2.6.1.42). Catalysed by branched-chain amino acid aminotransferase: K8F61_06515.

Modules complete in this genome
- Valine/isoleucine biosynthesis, pyruvate => valine / 2-oxobutanoate => isoleucine (M00019)
- Isoleucine biosynthesis, threonine => 2-oxobutanoate => isoleucine (M00570)
- Leucine biosynthesis, 2-oxoisovalerate => 2-oxoisocaproate (M00432)
